Putative Transporters in Kaistia granuli DSM 23481 Ko04
Subsystem of EMBL GEMs Kaistia granuli DSM 23481 Ko04, a genome-scale metabolic model of Kaistia granuli DSM 23481 Ko04. It holds 5 reactions and 2 genes.
The model file names no subsystems; reactions are grouped by the subsystem or pathway that their identifiers have in BiGG, VMH, KEGG or MetaCyc, so a group may be only a fragment of its pathway.

reaction | equation | compartment | EC | gene rule | PMID
CYNTt2: Cyanate transport via proton symport | Cyanate [extracellular space] + H+ [extracellular space] -> Cyanate [cytosol] + H+ [cytosol] | several | - | WP_018182780.1 | -
GALCTt2r: D-galactarte transport via proton symport, reversible | D-Galactarate [extracellular space] + H+ [extracellular space] <-> D-Galactarate [cytosol] + H+ [cytosol] | several | - | - | -
GLCRt2r: D-glucarate transport via proton symport, reversible | D-Glucarate [extracellular space] + H+ [extracellular space] <-> D-Glucarate [cytosol] + H+ [cytosol] | several | - | - | -
GLUABUTt7: 4-aminobutyrate/glutamate antiport | 4-Aminobutanoate [cytosol] + L-Glutamate [extracellular space] <-> L-Glutamate [cytosol] + 4-Aminobutanoate [extracellular space] | several | - | - | -
PPPNt2r: 3-phenylpropionate transport via proton symport, reversible | H+ [extracellular space] + Phenylpropanoate [extracellular space] <-> H+ [cytosol] + Phenylpropanoate [cytosol] | several | - | WP_018184430.1 | -

Genes: WP_018182780.1, WP_018184430.1